Organism: Coffea arabica. Proteins placed by automatic annotation (unreviewed entries).

Sub-pathway: (R)-pantoate from 3-methyl-2-oxobutanoate
Step 1 of 2: 3-methyl-2-oxobutanoate hydroxymethyltransferase (EC 2.1.2.11). Genes: LOC113726623 (A0A6P6VT66), LOC113731630 (A0A6P6WDU7)
  (6R)-5,10-methylene-5,6,7,8-tetrahydrofolate + 3-methyl-2-oxobutanoate + H2O = 2-dehydropantoate + (6S)-5,6,7,8-tetrahydrofolate [RHEA:11824]

Sub-pathway: (R)-pantothenate from (R)-pantoate and beta-alanine
Step 1 of 1: pantoate--beta-alanine ligase (AMP-forming) (EC 6.3.2.1). Genes: LOC113714096 (A0A6P6UTP5)
  (R)-pantoate + beta-alanine + ATP = (R)-pantothenate + AMP + diphosphate + H(+) [RHEA:10912]

Pathway: (R)-pantothenate biosynthesis (cofactor biosynthesis) in Coffea arabica.
